Organism: Pan paniscus
Source: Rat Genome Database Pathway Ontology annotations
Evidence codes: ISO sequence orthology

Genes annotated directly: ISO from SMPDB (8):
- PTGIR (prostaglandin I2 receptor)
- GNAS (GNAS complex locus)
- GNG12 (G protein subunit gamma 12)
- GNB1 (G protein subunit beta 1)
- MYLK (myosin light chain kinase)
- ADCY2 (adenylate cyclase 2)
- MYL3 (myosin light chain 3)
- PRKACB (protein kinase cAMP-activated catalytic subunit beta)

Pathway: prostaglandin I2 signaling pathway
Prostaglandin I2 signaling exerts potent vasodilator and anti-thrombic effects. Its actions oppose those of thromboxane A2, the other prostanoid important for the cardiovascular system homeostasis.
Identifier: PW:0001531
Synonyms: prostacyclin signaling pathway
Parent terms: is a prostaglandin signaling pathway
